Spermidine biosynthesis in Candidatus Atelocyanobacterium thalassa isolate ALOHA

Class: Amine and polyamine biosynthesis. Proteins placed by automatic annotation (unreviewed entries).

Sub-pathway: spermidine from putrescine
Step 1 of 1: spermidine synthase (EC 2.5.1.16). Genes: speH (UCYN_05660, D3EP93)
  S-adenosyl 3-(methylsulfanyl)propylamine + putrescine = S-methyl-5'-thioadenosine + spermidine + H(+) [RHEA:12721]
